Isopentenyl diphosphate biosynthesis via DXP pathway in Magnetospirillum molischianum DSM 120

Class: Isoprenoid biosynthesis. Proteins placed by automatic annotation (unreviewed entries).

Sub-pathway: isopentenyl diphosphate from 1-deoxy-D-xylulose 5-phosphate
Step 1 of 6: 1-deoxy-D-xylulose-5-phosphate reductoisomerase (EC 1.1.1.267). Genes: dxr (PHAMO_220013, H8FRA7)
  2-C-methyl-D-erythritol 4-phosphate + NADP(+) = 1-deoxy-D-xylulose 5-phosphate + NADPH + H(+) [RHEA:13717]
Step 3 of 6: 4-(cytidine 5'-diphospho)-2-C-methyl-D-erythritol kinase (EC 2.7.1.148). Genes: ispE (PHAMO_300011, H8FUI0)
  4-CDP-2-C-methyl-D-erythritol + ATP = 4-CDP-2-C-methyl-D-erythritol 2-phosphate + ADP + H(+) [RHEA:18437]
Step 4 of 6: 2-C-methyl-D-erythritol 2,4-cyclodiphosphate synthase (EC 4.6.1.12); 2-C-methyl-D-erythritol 4-phosphate cytidylyltransferase (EC 2.7.7.60). Genes: ispDF (PHAMO_580029, H8FXN5)
  4-CDP-2-C-methyl-D-erythritol 2-phosphate = 2-C-methyl-D-erythritol 2,4-cyclic diphosphate + CMP [RHEA:23864]
  2-C-methyl-D-erythritol 4-phosphate + CTP + H(+) = 4-CDP-2-C-methyl-D-erythritol + diphosphate [RHEA:13429]
Step 5 of 6: (E)-4-hydroxy-3-methylbut-2-enyl-diphosphate synthase (flavodoxin) (EC 1.17.7.3). Genes: ispG (PHAMO_210331, H8FR32)
  (2E)-4-hydroxy-3-methylbut-2-enyl diphosphate + oxidized [flavodoxin] + H2O + 2 H(+) = 2-C-methyl-D-erythritol 2,4-cyclic diphosphate + reduced [flavodoxin] [RHEA:43604]
Step 6 of 6: 4-hydroxy-3-methylbut-2-enyl diphosphate reductase (EC 1.17.7.4). Genes: ispH (PHAMO_210146, H8FQJ7)
  isopentenyl diphosphate + 2 oxidized [2Fe-2S]-[ferredoxin] + H2O = (2E)-4-hydroxy-3-methylbut-2-enyl diphosphate + 2 reduced [2Fe-2S]-[ferredoxin] + 2 H(+) [RHEA:24488]
  dimethylallyl diphosphate + 2 oxidized [2Fe-2S]-[ferredoxin] + H2O = (2E)-4-hydroxy-3-methylbut-2-enyl diphosphate + 2 reduced [2Fe-2S]-[ferredoxin] + 2 H(+) [RHEA:24825]
